Organism: Streptomyces zhaozhouensis. Proteins placed by automatic annotation (unreviewed entries).

Member: 2-phospho-L-lactate transferase (EC 2.7.8.28). Genes: fbiA (SAMN06297387_12115, A0A286E2N1)
  enolpyruvoyl-2-diphospho-5'-guanosine + 7,8-didemethyl-8-hydroxy-5-deazariboflavin = dehydro coenzyme F420-0 + GMP + H(+) [RHEA:27510]
Member: phosphoenolpyruvate guanylyltransferase (EC 2.7.7.105). Genes: fbiD (SAMN06297387_11815, A0A286E0Y4)
  phosphoenolpyruvate + GTP + H(+) = enolpyruvoyl-2-diphospho-5'-guanosine + diphosphate [RHEA:30519]
Member: coenzyme F420-1:gamma-L-glutamate ligase (EC 6.3.2.34); coenzyme F420-0:L-glutamate ligase (EC 6.3.2.31); dehydro coenzyme F420 reductase (EC 1.3.8.17). Genes: fbiB (SAMN06297387_12116, A0A286E2L6)
  oxidized coenzyme F420-1 + GTP + L-glutamate = oxidized coenzyme F420-2 + GDP + phosphate + H(+) [RHEA:30523]
  oxidized coenzyme F420-0 + GTP + L-glutamate = oxidized coenzyme F420-1 + GDP + phosphate + H(+) [RHEA:30555]
  oxidized coenzyme F420-0 + FMN + H(+) = dehydro coenzyme F420-0 + FMNH2 [RHEA:60360]

Pathway: coenzyme F420 biosynthesis (cofactor biosynthesis) in Streptomyces zhaozhouensis.
